XMP biosynthesis via salvage pathway in Carboxydothermus islandicus

Class: Purine metabolism. Proteins placed by automatic annotation (unreviewed entries).

Sub-pathway: XMP from xanthine
Step 1 of 1: xanthine phosphoribosyltransferase (EC 2.4.2.22). Genes: xpt (ciss_06570, A0A1L8D0Q2)
  XMP + diphosphate = xanthine + 5-phospho-alpha-D-ribose 1-diphosphate [RHEA:10800]
